A KEGG organism pathway
Organism: Aphis gossypii (cotton aphid) (Eukaryotes > Animals > Insects > other Insecta)
Genes are placed on KEGG's reference pathway by orthology. The organism may not use every step.

## Interactions and regulation (reference wiring, genes placed by orthology)
* Key: -> activation, -| inhibition, => induced expression, =| repressed expression, --- binding, -+- dissociation, ..> indirect effect, -/- lost interaction, ... state change.
* 114120346 [BRIP1] --- mus101
* 114128272 [BABAM] --- 114129420 [BRCC3]

## Genes
* mtSSB (114124644): single-stranded DNA-binding protein, mitochondrial [K03111]
* mre11 (114120189): double-strand break repair protein MRE11 [K10865]
* 114127380: nibrin [K10867]
* tefu (114119972): serine-protein kinase ATM [K04728; EC 2.7.11.1]
* 114131665: putative uncharacterized protein DDB_G0282133 isoform X2 [K10683]
* 114120346: Fanconi anemia group J protein homolog isoform X1 [K15362; EC 5.6.2.3]
* mus101 (114130739): DNA topoisomerase 2-binding protein 1-B isoform X1 [K10728]
* 114128272: uncharacterized protein LOC114128272 [K20776]
* 114129420: lys-63-specific deubiquitinase BRCC36-like [K11864; EC 3.4.19.-]
* Sem1 (114127344): 26S proteasome complex subunit SEM1 [K10881]
* 114120034: replication protein A 70 kDa DNA-binding subunit-like [K07466]
* 114120296: LOW QUALITY PROTEIN: replication protein A 70 kDa DNA-binding subunit-like [K07466]
* RPA2 (114120492): replication protein A 32 kDa subunit-B [K10739]
* 114130481: uncharacterized protein LOC114130481 [K10740]
* spn-A (114127787): DNA repair protein RAD51 homolog A [K04482]
* 114124949: DNA repair protein RAD51 homolog 3 [K10870]
* Rad51D (114123756): DNA repair protein RAD51 homolog 4 [K10871]
* 114131291: DNA repair protein XRCC3-like [K10880]
* okr (114132757): DNA repair and recombination protein RAD54-like isoform X1 [K10875; EC 5.6.2.-]
* 114120031: DNA repair and recombination protein RAD54B-like [K10877; EC 5.6.2.-]
* PolD1 (114122085): DNA polymerase delta catalytic subunit [K02327; EC 2.7.7.7]
* PolD2 (114130924): DNA polymerase delta subunit 2 [K02328]
* 114129179: origin recognition complex subunit 1-like [K03504]
* 114124653: recQ-like DNA helicase Blm isoform X2 [K10901; EC 5.6.2.4]
* 114126638: recQ-like DNA helicase Blm isoform X1 [K10901; EC 5.6.2.4]
* Top3beta (114123064): DNA topoisomerase 3-beta-1 [K03165; EC 5.6.2.1]
* Top3alpha (114125806): DNA topoisomerase 3-alpha [K03165; EC 5.6.2.1]
* mus81 (114131398): crossover junction endonuclease MUS81 [K08991; EC 3.1.22.-]
* 114127306: crossover junction endonuclease EME1-like [K10882; EC 3.1.22.-]

This pathway is Homologous recombination - Aphis gossypii (cotton aphid).
KEGG pathway ags03440
Class: Genetic Information Processing > Replication and repair
